A KEGG organism pathway
Organism: Bacillus haikouensis (Prokaryotes > Bacteria > Bacilli > Bacillus)
Genes are placed on KEGG's reference pathway by orthology. The organism may not use every step.

## Genes
- secY (KJK41_00835): preprotein translocase subunit SecY [K03076]
- secE (KJK41_00660): preprotein translocase subunit SecE [K03073]
- secG (KJK41_18820): preprotein translocase subunit SecG [K03075]
- secDF (KJK41_16050): protein translocase subunit SecDF [K12257]
- yajC (KJK41_16080): preprotein translocase subunit YajC [K03210]
- spoIIIJ (KJK41_21960): YidC family membrane integrase SpoIIIJ [K03217]
- secA (KJK41_19280): preprotein translocase subunit SecA [K03070; EC 7.4.2.8]
- ffh (KJK41_09090): signal recognition particle protein [K03106; EC 3.6.5.4]
- ffs (KJK41_00145): signal recognition particle sRNA large type [K01983]
- ftsY (KJK41_09080): signal recognition particle-docking protein FtsY [K03110]
- KJK41_12995: ArsA family ATPase [K01551; EC 7.3.2.7, 7.3.-.-]
- KJK41_01485: twin-arginine translocase TatA/TatE family subunit [K03116]
- KJK41_03910: twin-arginine translocase TatA/TatE family subunit [K03116]
- tatC (KJK41_01490): twin-arginine translocase subunit TatC [K03118]
- tatC (KJK41_03915): twin-arginine translocase subunit TatC [K03118]
- lepB (KJK41_09125): signal peptidase I [K03100; EC 3.4.21.89]
- lepB (KJK41_04970): signal peptidase I [K03100; EC 3.4.21.89]
- lepB (KJK41_07315): signal peptidase I [K03100; EC 3.4.21.89]
- lspA (KJK41_08870): signal peptidase II [K03101; EC 3.4.23.36]
- KJK41_19695: signal peptidase I [K13280; EC 3.4.21.89]

The pathway described above: Protein export - Bacillus haikouensis
KEGG pathway bhai03060
Class: Genetic Information Processing > Folding, sorting and degradation

The protein export is the active transport of proteins from the cytoplasm to the exterior of the cell, or to the periplasmic compartment in Gram-negative bacteria. The sec dependent pathway is the general protein export system that transports newly synthesized proteins into or across the cell membrane. The translocation channel is formed from a conserved trimeric membrane protein complex, called the Sec61/SecY complex. The twin-arginine translocation (Tat) pathway is another protein transport system that transports folded proteins in bacteria, archaea, and chloroplasts. Many Tat systems comprise three functionally different membrane proteins, TatA, TatB, and TatC, but TatA and TatE seem to have overlapping functions, with TatA having by far the more important role.
